CDP-diacylglycerol biosynthesis in Burkholderia mallei ATCC 23344

Class: Phospholipid metabolism. Proteins placed by automatic annotation (unreviewed entries).

Sub-pathway: CDP-diacylglycerol from sn-glycerol 3-phosphate
Step 3 of 3: phosphatidate cytidylyltransferase (EC 2.7.7.41). Genes: cdsA (BMA1550, A0A0H2WE94)
  a 1,2-diacyl-sn-glycero-3-phosphate + CTP + H(+) = a CDP-1,2-diacyl-sn-glycerol + diphosphate [RHEA:16229]
